AGORA2 Aeromonas caviae FDAARGOS 72, a genome-scale metabolic model of Aeromonas caviae FDAARGOS 72: subsystems with one or two reactions

1. 3-Hydroxypropionyl-CoA hydro-lyase
   3-hydroxypropanoyl-CoA(4-) <=> H2O + acryloyl-CoA(4-)  (cytosol)
   Genes: Aeromonas_caviae_FDAARGOS_72__.RAST.CDS.1980 or Aeromonas_caviae_FDAARGOS_72__.RAST.CDS.411 or Aeromonas_caviae_FDAARGOS_72__.RAST.CDS.2761 or Aeromonas_caviae_FDAARGOS_72__.RAST.CDS.503 or Aeromonas_caviae_FDAARGOS_72__.RAST.CDS.427
Subsystem: Carbon fixation pathways in prokaryotes

1. 4-Nitrophenyl phosphate phosphohydrolase, EC 3.1.3.1, 3.1.3.2, 3.1.3.41
   4-nitrophenyl phosphate(2-) + H2O => H+ + phosphate + 4-Hydroxynitrobenzene, p-Nitrophenol  (cytosol)
   Genes: Aeromonas_caviae_FDAARGOS_72__.RAST.CDS.1157 or Aeromonas_caviae_FDAARGOS_72__.RAST.CDS.1156
Subsystem: Aminobenzoate degradation

1. Glucose-1-Phosphate Thymidylyltransferase, EC 2.7.7.24
   dTTP + D-Glucose 1-phosphate + H+ => dTDP-glucose(2-) + Diphosphate  (cytosol)
   Genes: Aeromonas_caviae_FDAARGOS_72__.RAST.CDS.1249
2. DTDPglucose 4, 6-Dehydratase, EC 4.2.1.46
   dTDP-glucose(2-) => dTDP-4-dehydro-6-deoxy-alpha-D-glucose(2-) + H2O  (cytosol)
   Genes: Aeromonas_caviae_FDAARGOS_72__.RAST.CDS.1800 or Aeromonas_caviae_FDAARGOS_72__.RAST.CDS.1251
Subsystem: Nucleotide sugar metabolism

1. glutamyl-tRNA reductase, EC 1.2.1.70
   L-Glutamyl-tRNA(Glu) + H+ + NADPH => L-Glutamate 1-semialdehyde + NADP+ + tRNA (Glu)  (cytosol)
   Genes: Aeromonas_caviae_FDAARGOS_72__.RAST.CDS.3805
2. Glutamyl-tRNA synthetase, EC 6.1.1.17
   ATP + L-glutamate + tRNA (Glu) => AMP + L-Glutamyl-tRNA(Glu) + Diphosphate  (cytosol)
   Genes: Aeromonas_caviae_FDAARGOS_72__.RAST.CDS.3548 or Aeromonas_caviae_FDAARGOS_72__.RAST.CDS.3550 or Aeromonas_caviae_FDAARGOS_72__.RAST.CDS.3549
Subsystem: tRNA Charging

1. GTP Cyclohydrolase I, EC 3.5.4.16
   GTP + H2O => 7,8-dihydroneopterin 3-triphosphate(4-) + Formate + H+  (cytosol)
   Genes: Aeromonas_caviae_FDAARGOS_72__.RAST.CDS.4063
2. Tetrahydrobiopterin-4A-Carbinolamine Dehydratase
   4a-hydroxytetrahydrobiopterin => 6,7-dihydrobiopterin + H2O  (cytosol)
   Genes: Aeromonas_caviae_FDAARGOS_72__.RAST.CDS.361
Subsystem: Tetrahydrobiopterin metabolism

1. Carboxylic Acid Dissociation, EC 4.2.1.1
   CO2 + H2O <=> H+ + Bicarbonate  (cytosol)
   Genes: Aeromonas_caviae_FDAARGOS_72__.RAST.CDS.3589 or Aeromonas_caviae_FDAARGOS_72__.RAST.CDS.2375
Subsystem: Miscellaneous

1. H+/K+ Gastric/Non-Gastric P-ATPase And ABC ATPase, periplasmatic, EC 3.6.3.10, 3.6.3.12
   ATP [cytosol] + H2O [cytosol] + potassium [periplasm] => ADP [cytosol] + H+ [periplasm] + potassium [cytosol] + phosphate [cytosol]
2. NAD(P) transhydrogenase, periplasmatic, EC 1.6.1.1
   2 H+ [periplasm] + NADH [cytosol] + NADP+ [cytosol] => 2 H+ [cytosol] + NAD+ [cytosol] + NADPH [cytosol]
Subsystem: Drug metabolism

1. isochorismatase, EC 3.3.2.1
   H2O + Isochorismate => 2,3-Dihydro-2,3-dihydroxybenzoate + Pyruvate  (cytosol)
   Genes: Aeromonas_caviae_FDAARGOS_72__.RAST.CDS.2751 or Aeromonas_caviae_FDAARGOS_72__.RAST.CDS.1791 or Aeromonas_caviae_FDAARGOS_72__.RAST.CDS.1006 or Aeromonas_caviae_FDAARGOS_72__.RAST.CDS.3727
Subsystem: Biosynthesis of siderophore group nonribosomal peptides

1. nitric oxide dioxygenase, EC 1.14.12.17
   NADH + 2 Nitric oxide + 2 O2 => H+ + NAD+ + 2 Nitrate  (cytosol)
   Genes: Aeromonas_caviae_FDAARGOS_72__.RAST.CDS.2086
2. nitric oxide dioxygenase, EC 1.14.12.17
   NADPH + 2 Nitric oxide + 2 O2 => H+ + NADP+ + 2 Nitrate  (cytosol)
   Genes: Aeromonas_caviae_FDAARGOS_72__.RAST.CDS.2086
Subsystem: Nitrogen metabolism

1. 3-oxoadipate enol-lactone hydrolase, EC 3.1.1.24
   5-Oxo-4,5-dihydrofuran-2-acetate + H2O => 3-Oxoadipate + H+  (cytosol)
   Genes: Aeromonas_caviae_FDAARGOS_72__.RAST.CDS.4128 or Aeromonas_caviae_FDAARGOS_72__.RAST.CDS.4058
Subsystem: Benzoate degradation

1. Inorganic Diphosphatase, EC 3.6.1.1
   H2O + Diphosphate => H+ + 2 phosphate  (cytosol)
   Genes: Aeromonas_caviae_FDAARGOS_72__.RAST.CDS.3411
Subsystem: Oxidative phosphorylation

1. NADPH protein-disulfide oxidoreductase
   NADP+ + Protein dithiol <=> H+ + NADPH + Protein disulfide  (cytosol)
   Genes: Aeromonas_caviae_FDAARGOS_72__.RAST.CDS.3320
2. Peptide-methionine thioredoxin-disulfide S-oxidoreductase
   H2O + Peptide-L-methionine + Oxidized thioredoxin <=> Peptide-L-methionine (R)-S-oxide + Reduced thioredoxin  (cytosol)
   Genes: Aeromonas_caviae_FDAARGOS_72__.RAST.CDS.1952
Subsystem: Others

1. RE1944, EC 2.3.1.65
   ATP + Lipoate <=> lipoyl-AMP(1-) + Diphosphate  (cytosol)
   Genes: Aeromonas_caviae_FDAARGOS_72__.RAST.CDS.1507 or Aeromonas_caviae_FDAARGOS_72__.RAST.CDS.1332
Subsystem: Lipoate metabolism

1. Selenophosphate Synthase, EC 2.7.9.3
   ATP + H2O + Selenide => AMP + phosphate + Selenophosphate  (cytosol)
   Genes: Aeromonas_caviae_FDAARGOS_72__.RAST.CDS.557
Subsystem: Selenoamino acid metabolism